Transport in Caenibacillus caldisaponilyticus B157
Subsystem of EMBL GEMs Caenibacillus caldisaponilyticus B157, a genome-scale metabolic model of Caenibacillus caldisaponilyticus B157. It holds 77 reactions and 85 genes.
The model file names no subsystems; reactions are grouped by the subsystem or pathway that their identifiers have in BiGG, VMH, KEGG or MetaCyc, so a group may be only a fragment of its pathway.

1. 2  hydroxymethyl phenol transport inout via proton symport
   H+ [extracellular space] + 2 Hydroxymethyl phenol [extracellular space] <=> H+ [cytosol] + 2 Hydroxymethyl phenol [cytosol]

2. 2 Phosphoglycolate transport inout via proton symport
   H+ [extracellular space] + 2-Phosphoglycolate [extracellular space] <=> 2-Phosphoglycolate [cytosol] + H+ [cytosol]

3. 5 Methylthio D ribose transport inout via proton symport
   5-Methylthio-D-ribose [extracellular space] + H+ [extracellular space] <=> 5-Methylthio-D-ribose [cytosol] + H+ [cytosol]

4. L arabinitol transport via passive diffusion
   L Arabinitol [extracellular space] <=> L Arabinitol [cytosol]

5. 4 aminobenzoate extracellular to cytosol
   4-Aminobenzoate [extracellular space] <=> 4-Aminobenzoate [cytosol]

6. Agmatine/putrescine antiporter (periplasm)
   Putrescine [cytosol] + Agmatine [periplasm] <=> Agmatine [cytosol] + Putrescine [periplasm]
   Genes: WP_077616072.1

7. L-arabinose transport via ABC system, EC 3.6.3.17
   ATP [cytosol] + H2O [cytosol] + L-Arabinose [extracellular space] => ADP [cytosol] + L-Arabinose [cytosol] + H+ [cytosol] + Phosphate [cytosol]
   Genes: WP_077616179.1

8. Arbutin transport via PEPPyr PTS
   Phosphoenolpyruvate [cytosol] + Arbutin [extracellular space] => Arbutin 6-phosphate [cytosol] + Pyruvate [cytosol]
   Genes: WP_077614132.1 and WP_077615890.1 and WP_077616108.1

9. Calcium transport inout via proton antiporter
   Calcium [cytosol] + H+ [extracellular space] <=> H+ [cytosol] + Calcium [extracellular space]
   Genes: WP_077613947.1

10. Cadmium transport out via ABC system, EC 3.6.3.46
   ATP [cytosol] + Cadmium [cytosol] + H2O [cytosol] => ADP [cytosol] + H+ [cytosol] + Phosphate [cytosol] + Cadmium [extracellular space]
   Genes: WP_077615378.1

11. Cadminum transport out via antiport
   Cadmium [cytosol] + H+ [extracellular space] + Potassium [extracellular space] => H+ [cytosol] + Potassium [cytosol] + Cadmium [extracellular space]
   Genes: WP_077615346.1

12. Choline transport via ABC system
   ATP [cytosol] + H2O [cytosol] + Choline [extracellular space] => ADP [cytosol] + Choline [cytosol] + H+ [cytosol] + Phosphate [cytosol]
   Genes: WP_077614238.1 and WP_077616138.1

13. Choline sulfate transport in via ABC system
   ATP [cytosol] + H2O [cytosol] + Choline sulfate [extracellular space] => ADP [cytosol] + H+ [cytosol] + Phosphate [cytosol] + Choline sulfate [cytosol]

14. Cobalt transport via ABC system
   ATP [cytosol] + H2O [cytosol] + Co2+ [extracellular space] => ADP [cytosol] + Co2+ [cytosol] + H+ [cytosol] + Phosphate [cytosol]
   Genes: (WP_077615544.1 and WP_077615545.1) or (WP_077616047.1 and WP_077616048.1 and WP_077616059.1)

15. Chromate transport out via proton antiport
   H+ [extracellular space] + Chromate [cytosol] => H+ [cytosol] + Chromate [extracellular space]
   Genes: WP_077614225.1 or WP_077614226.1

16. Cytosine transport in via proton symport
   Cytosine [extracellular space] + H+ [extracellular space] => Cytosine [cytosol] + H+ [cytosol]
   Genes: WP_077616614.1 or WP_077616733.1

17. Copper export via ATPase, EC 3.6.3.4
   ATP [cytosol] + Cu2+ [cytosol] + H2O [cytosol] => ADP [cytosol] + H+ [cytosol] + Phosphate [cytosol] + Cu2+ [extracellular space]
   Genes: WP_077615300.1 or WP_077615615.1

18. D-alanine transport via proton symport
   D-Alanine [extracellular space] + H+ [extracellular space] <=> D-Alanine [cytosol] + H+ [cytosol]
   Genes: WP_077616159.1

19. Dodecanoate transport via proton symport
   Dodecanoate (n-C12:0) [periplasm] + H+ [periplasm] => Dodecanoate (n-C12:0) [cytosol] + H+ [cytosol]

20. Dipeptide transport via ABC system  cgly
   ATP [cytosol] + H2O [cytosol] + Cys-Gly [extracellular space] => ADP [cytosol] + Cys-Gly [cytosol] + H+ [cytosol] + Phosphate [cytosol]
   Genes: WP_077614799.1 and WP_077614800.1 and WP_077614801.1 and WP_077616484.1

21. D-serine transport via proton symport
   H+ [extracellular space] + D-Serine [extracellular space] <=> H+ [cytosol] + D-Serine [cytosol]
   Genes: WP_077616159.1

22. Iron (II) transport via ABC system
   ATP [cytosol] + H2O [cytosol] + Fe2+ [extracellular space] => ADP [cytosol] + Fe2+ [cytosol] + H+ [cytosol] + Phosphate [cytosol]
   Genes: WP_077614604.1 or WP_077616229.1 or (WP_077616690.1 and WP_077616691.1 and WP_077616692.1)

23. Ferric iron uptake, plasma membrane
   Fe3+ [extracellular space] => Fe3+ [cytosol]
   Genes: WP_077614710.1 and WP_077614723.1 and WP_077614724.1

24. Iron  III  dicitrate transport via ABC system
   ATP [cytosol] + H2O [cytosol] + 2 Citrate [extracellular space] + Fe3+ [extracellular space] => ADP [cytosol] + 2 Citrate [cytosol] + Fe3+ [cytosol] + H+ [cytosol] + Phosphate [cytosol]
   Genes: WP_077614048.1 and WP_077614049.1 and WP_077614072.1

25. Folate transport via proton simport
   H+ [extracellular space] + Folate [extracellular space] <=> H+ [cytosol] + Folate [cytosol]

26. D-fructose transport via PEP:Pyr PTS
   Phosphoenolpyruvate [cytosol] + D-Fructose [extracellular space] => D-Fructose 1-phosphate [cytosol] + Pyruvate [cytosol]
   Genes: WP_077614131.1 or WP_077614383.1 or (WP_077614131.1 and WP_077614132.1 and WP_077615890.1)

27. Galactitol transport via PEP:Pyr PTS
   Phosphoenolpyruvate [cytosol] + Galactitol [extracellular space] => Galactitol 1-phosphate [cytosol] + Pyruvate [cytosol]

28. D-galacturonate transport via proton symport, reversible
   D-Galacturonate [extracellular space] + H+ [extracellular space] <=> D-Galacturonate [cytosol] + H+ [cytosol]
   Genes: WP_077613895.1 or WP_077614319.1

29. D-glucuronate transport via proton symport, reversible
   D-Glucuronate [extracellular space] + H+ [extracellular space] <=> D-Glucuronate [cytosol] + H+ [cytosol]
   Genes: WP_077613895.1 or WP_077614319.1

30. L-glutamine transport via ABC system, EC 3.6.3.21
   ATP [cytosol] + H2O [cytosol] + L-Glutamine [extracellular space] => ADP [cytosol] + L-Glutamine [cytosol] + H+ [cytosol] + Phosphate [cytosol]
   Genes: (WP_077615957.1 and WP_077615958.1 and WP_077615959.1) or (WP_077616737.1 and WP_077616738.1 and WP_077616739.1 and WP_077616740.1)

31. L glutamate transport via proton symport  reversible
   L-Glutamate [extracellular space] + H+ [extracellular space] <=> L-Glutamate [cytosol] + H+ [cytosol]
   Genes: WP_077614150.1

32. Glycine betaine transport via ABC system
   ATP [cytosol] + H2O [cytosol] + Glycine betaine [extracellular space] => ADP [cytosol] + Glycine betaine [cytosol] + H+ [cytosol] + Phosphate [cytosol]
   Genes: WP_077614238.1 and WP_077616138.1

33. Hexadecanoate transport via proton symport
   H+ [periplasm] + Hexadecanoate (n-C16:0) [periplasm] => H+ [cytosol] + Hexadecanoate (n-C16:0) [cytosol]
   Genes: WP_077616744.1

34. Hexanesulfonate transport via ABC system
   ATP [cytosol] + H2O [cytosol] + Hexanesulfonate [extracellular space] => ADP [cytosol] + H+ [cytosol] + Phosphate [cytosol] + Hexanesulfonate [cytosol]

35. Ydroxyphenylacetate transport in via proton symporter
   H+ [extracellular space] + 4-Hydroxyphenylacetate [extracellular space] <=> H+ [cytosol] + 4-Hydroxyphenylacetate [cytosol]
   Genes: WP_077616262.1

36. Hydroquinone transport inout via proton symport
   H+ [extracellular space] + Hydroquinone [extracellular space] <=> H+ [cytosol] + Hydroquinone [cytosol]

37. Inositol transport in via ABC transport
   ATP [cytosol] + H2O [cytosol] + Myo-Inositol [extracellular space] => ADP [cytosol] + H+ [cytosol] + Myo-Inositol [cytosol] + Phosphate [cytosol]
   Genes: WP_077613964.1 and WP_077613965.1 and WP_077613966.1 and WP_077614065.1

38. Inositol transport in via proton symport
   H+ [extracellular space] + Myo-Inositol [extracellular space] <=> H+ [cytosol] + Myo-Inositol [cytosol]

39. Lactose transport via ABC system (import)
   ATP [cytosol] + H2O [cytosol] + Lactose [extracellular space] => ADP [cytosol] + H+ [cytosol] + Lactose [cytosol] + Phosphate [cytosol]
   Genes: WP_077616179.1 and WP_077616247.1 and WP_077616731.1

40. L-leucine transport in via sodium symport
   L-Leucine [periplasm] + Sodium [periplasm] <=> L-Leucine [cytosol] + Sodium [cytosol]

41. L lysine transport out via proton antiport reversible
   L-Lysine [cytosol] + H+ [extracellular space] => H+ [cytosol] + L-Lysine [extracellular space]
   Genes: WP_077615702.1 or WP_077616720.1

42. Malate HNa lactate antiporter
   L-Lactate [cytosol] + Sodium [cytosol] + 2 H+ [extracellular space] + L-Malate [extracellular space] => 2 H+ [cytosol] + L-Malate [cytosol] + L-Lactate [extracellular space] + Sodium [extracellular space]
   Genes: WP_077614845.1

43. Maltose transport via ABC system, EC 3.6.3.19
   ATP [cytosol] + H2O [cytosol] + Maltose [extracellular space] => ADP [cytosol] + H+ [cytosol] + Maltose [cytosol] + Phosphate [cytosol]
   Genes: WP_077616239.1 and WP_077616246.1 and WP_077616729.1

44. MALTHPabc
   ATP [cytosol] + H2O [cytosol] + Maltoheptaose [extracellular space] => ADP [cytosol] + H+ [cytosol] + Maltoheptaose [cytosol] + Phosphate [cytosol]

45. Maltotriose transport via ABC system, EC 3.6.3
   ATP [cytosol] + H2O [cytosol] + Maltotriose [extracellular space] => ADP [cytosol] + H+ [cytosol] + Maltotriose [cytosol] + Phosphate [cytosol]

46. Magnesium transport via ABC system, EC 3.6.3.2
   ATP [cytosol] + H2O [cytosol] + Magnesium [extracellular space] => ADP [cytosol] + H+ [cytosol] + Magnesium [cytosol] + Phosphate [cytosol]
   Genes: WP_077613926.1

47. Magnesium transport in/out via permease (no H+)
   Magnesium [extracellular space] => Magnesium [cytosol]
   Genes: WP_077615299.1

48. Mannitol transport via PEP:Pyr PTS
   Phosphoenolpyruvate [cytosol] + D-Mannitol [extracellular space] => D-Mannitol 1-phosphate [cytosol] + Pyruvate [cytosol]
   Genes: WP_077614132.1 and WP_077615890.1 and WP_077616864.1

49. Manganese transport in via proton symport
   H+ [extracellular space] + Mn2+ [extracellular space] => H+ [cytosol] + Mn2+ [cytosol]
   Genes: WP_077615444.1

50. Ammonia ireversible transport (periplasm)
   H+ [periplasm] + Ammonium [periplasm] => H+ [cytosol] + Ammonium [cytosol]
   Genes: WP_077616543.1

51. Nickel transport via ABC system, EC 3.6.3.24
   ATP [cytosol] + H2O [cytosol] + Nickel [extracellular space] => ADP [cytosol] + H+ [cytosol] + Nickel [cytosol] + Phosphate [cytosol]

52. O-antigen unit (O5) translocase
   H+ [periplasm] + Undecaprenyl diphosphate galactose-rhamnose-mannose-abequose-acetyl [cytosol] => H+ [cytosol] + Undecaprenyl diphosphate galactose-rhamnose-mannose-abequose-acetyl [periplasm]

53. O-antigen unit (O5) translocase
   Undecaprenyl diphosphate galactose-rhamnose-mannose-abequose-acetyl [periplasm] => Undecaprenyl diphosphate galactose-rhamnose-mannose-abequose-acetyl [extracellular space]

54. Octadecanoate transport via proton symport
   H+ [extracellular space] + Octadecanoate (n-C18:0) [extracellular space] => H+ [cytosol] + Octadecanoate (n-C18:0) [cytosol]

55. Ornithine transport in via proton symport
   H+ [extracellular space] + L Ornithine [extracellular space] => H+ [cytosol] + L Ornithine [cytosol]
   Genes: WP_077616191.1

56. Pdima translocase
   Phthiocerol dimycocerosate A (Mtb) [cytosol] => Phthiocerol dimycocerosate A (Mtb) [extracellular space]

57. L phenylalanine reversible transport via proton symport
   H+ [extracellular space] + L-Phenylalanine [extracellular space] <=> H+ [cytosol] + L-Phenylalanine [cytosol]
   Genes: WP_077616072.1

58. Phosphate transport via ABC system, EC 3.6.3.27
   ATP [cytosol] + H2O [cytosol] + Phosphate [extracellular space] => ADP [cytosol] + H+ [cytosol] + 2 Phosphate [cytosol]
   Genes: WP_077616305.1 and WP_077616306.1 and WP_077616307.1 and WP_077616348.1

59. Phosphate transport in/out via three Na+ symporter
   3 Sodium [extracellular space] + Phosphate [extracellular space] => 3 Sodium [cytosol] + Phosphate [cytosol]
   Genes: WP_077614522.1

60. L-proline transport via ABC system
   ATP [cytosol] + H2O [cytosol] + L-Proline [extracellular space] => ADP [cytosol] + H+ [cytosol] + Phosphate [cytosol] + L-Proline [cytosol]
   Genes: WP_077614238.1 and WP_077616138.1

61. Riboflavin transport in via proton symport
   H+ [extracellular space] + Riboflavin [extracellular space] => H+ [cytosol] + Riboflavin [cytosol]
   Genes: WP_077615732.1

62. Nicotinamide riboside transport into periplasm
   N Ribosylnicotinamide C11H15N2O5 [extracellular space] => N Ribosylnicotinamide C11H15N2O5 [periplasm]

63. Nicotinamide riboside transport
   N Ribosylnicotinamide C11H15N2O5 [periplasm] => N Ribosylnicotinamide C11H15N2O5 [cytosol]

64. Salicin transport via PEP:Pyr PTS
   Phosphoenolpyruvate [cytosol] + Salicin [extracellular space] => Pyruvate [cytosol] + Salicin 6-phosphate [cytosol]
   Genes: WP_077614132.1 and WP_077615890.1 and WP_077616108.1

65. L serine reversible transport via proton symport
   H+ [extracellular space] + L-Serine [extracellular space] <=> H+ [cytosol] + L-Serine [cytosol]
   Genes: WP_077616159.1

66. Spermidine transport via ABC system, EC 3.6.3.31
   ATP [cytosol] + H2O [cytosol] + Spermidine [extracellular space] => ADP [cytosol] + H+ [cytosol] + Phosphate [cytosol] + Spermidine [cytosol]
   Genes: WP_077616074.1 and WP_077616075.1 and WP_077616076.1 and WP_077616077.1

67. Sulfur diffusion
   Sulfur [extracellular space] <=> Sulfur [cytosol]
   Genes: none (spontaneous)

68. L threonine reversible transport via proton symport
   H+ [extracellular space] + L-Threonine [extracellular space] <=> H+ [cytosol] + L-Threonine [cytosol]
   Genes: WP_077616062.1

69. Trehalose transport via PEP:Pyr PTS, EC 2.7.1.69
   Phosphoenolpyruvate [cytosol] + Trehalose [extracellular space] => Pyruvate [cytosol] + Alpha,alpha'-Trehalose 6-phosphate [cytosol]
   Genes: WP_077613915.1 and WP_077614132.1 and WP_077615890.1

70. L tryptophan reversible transport via proton symport
   H+ [extracellular space] + L-Tryptophan [extracellular space] <=> H+ [cytosol] + L-Tryptophan [cytosol]
   Genes: WP_077615677.1

71. L tyrosine reversible transport via proton symport
   H+ [extracellular space] + L-Tyrosine [extracellular space] <=> H+ [cytosol] + L-Tyrosine [cytosol]
   Genes: WP_077616072.1

72. Uracil transport in via proton symport
   H+ [extracellular space] + Uracil [extracellular space] => H+ [cytosol] + Uracil [cytosol]
   Genes: WP_077616230.1

73. Xanthine transport in via proton symport
   H+ [extracellular space] + Xanthine [extracellular space] => H+ [cytosol] + Xanthine [cytosol]
   Genes: WP_077614849.1

74. D-xylose transport in via proton symport
   H+ [extracellular space] + D-Xylose [extracellular space] => H+ [cytosol] + D-Xylose [cytosol]

75. Zinc transport out via antiport
   Zinc [cytosol] + H+ [extracellular space] + Potassium [extracellular space] => H+ [cytosol] + Potassium [cytosol] + Zinc [extracellular space]
   Genes: WP_077615346.1

76. Nitrite transport in via proton symport, reversible
   H+ [extracellular space] + Nitrite [extracellular space] <=> H+ [cytosol] + Nitrite [cytosol]
   Genes: WP_077615032.1

77. Nitrite transport out via proton antiport
   Nitrite [cytosol] + H+ [extracellular space] => H+ [cytosol] + Nitrite [extracellular space]
   Genes: WP_077615032.1